Organism: endosymbiont of unidentified scaly snail isolate Monju, genome GCF_000801295.1 (Gammaproteobacteria); 5 of 8 orthologous groups of one pathway present.

- Zwf, Glucose-6-phosphate dehydrogenase (COG0364; EC 1.1.1.49): EBS_RS11645 (WP_043108839.1, 493 aa)
  D-glucose 6-phosphate + NADP(+) = 6-phospho-D-glucono-1,5-lactone + NADPH + H(+)
- Pgl, 6-phosphogluconolactonase (COG0363; EC 3.1.1.31): EBS_RS11650 (WP_043108840.1, 222 aa)
  6-phospho-D-glucono-1,5-lactone + H2O = 6-phospho-D-gluconate + H(+)
- Rpe, Ribulose-5-phosphate 3-epimerase (COG0036; EC 5.1.3.1): EBS_RS10830 (WP_043108673.1, 229 aa)
  D-ribulose 5-phosphate = D-xylulose 5-phosphate
- RpiA, Ribose 5-phosphate isomerase A (COG0120; EC 5.3.1.6): EBS_RS12230 (WP_043108928.1, 219 aa)
  aldehydo-D-ribose 5-phosphate = D-ribulose 5-phosphate
- TktA, Transketolase (COG0021; EC 2.2.1.1): EBS_RS09825 (WP_043108495.1, 662 aa)
  D-sedoheptulose 7-phosphate + D-glyceraldehyde 3-phosphate = aldehydo-D-ribose 5-phosphate + D-xylulose 5-phosphate
Not found in this genome: Gnd (COG0362), RpiB (COG0698), TalB (COG0176)

Pathway or system: Pentose phosphate pathway.
